A KEGG organism pathway
Organism: Natranaeroarchaeum sulfidigenes (Prokaryotes > Archaea > Methanobacteriota > Natranaeroarchaeum)
Genes are placed on KEGG's reference pathway by orthology. The organism may not use every step.

Reactions:
- D-Glutamine => D-Glutamate. D-Glutamine + H2O <=> D-Glutamate + Ammonia (R01579, EC 3.5.1.2). Catalysed by phosphoribosylformylglycinamidine synthase subunit PurQ / glutaminase: purL2 (AArcS_1181).
- D-Glutamate => N-Acetyl-D-glutamate. D-Glutamate + Acetyl-CoA <=> N-Acetyl-D-glutamate + CoA (R13096, EC 2.3.1.-). Catalysed by D-glutamate N-acetyltransferase: AArcS_2788.
- N-Acetyl-D-glutamate <=> N-Acetyl-L-glutamate (R13097, EC 5.1.1.25). Catalysed by L-Ala-D/L-Glu epimerase / N-acetyl-D-glutamate racemase: rspA5 (AArcS_2787).
- meso-2,6-Diaminoheptanedioate => L-Lysine. meso-2,6-Diaminoheptanedioate <=> L-Lysine + CO2 (R00451, EC 4.1.1.20). Catalysed by diaminopimelate decarboxylase: lysA (AArcS_2298).

Name of this pathway: D-Amino acid metabolism - Natranaeroarchaeum sulfidigenes
KEGG pathway hara00470
Class: Metabolism > Metabolism of other amino acids
